Pectin degradation in Kineothrix alysoides

Class: Glycan metabolism. Proteins placed by automatic annotation (unreviewed entries).

Sub-pathway: 2-dehydro-3-deoxy-D-gluconate from pectin
Step 4 of 5: 5-dehydro-4-deoxy-D-glucuronate isomerase (EC 5.3.1.17). Genes: kduI (EDD76_10943, A0A4R1QVL9)
  5-dehydro-4-deoxy-D-glucuronate = 3-deoxy-D-glycero-2,5-hexodiulosonate [RHEA:23896]
